# Biosynthesis of unsaturated fatty acids - Muntiacus reevesi (Reeves' muntjac)
KEGG pathway mree01040
Organism: Muntiacus reevesi (Reeves' muntjac) (Eukaryotes > Animals > Mammals > Artiodactyla)
Derived from the reference map by orthology, which does not show that the pathway is active here.
Class: Metabolism > Lipid metabolism

beta-Oxidation, peroxisome, VLCFA (module M00861, complete in this genome):
(1) (6Z,9Z,12Z,15Z,18Z,21Z)-Tetracosahexaenoyl-CoA => (2E,6Z,9Z,12Z,15Z,18Z,21Z)-Tetracosaheptaenoyl-CoA. (6Z,9Z,12Z,15Z,18Z,21Z)-Tetracosahexaenoyl-CoA + Oxygen <=> (2E,6Z,9Z,12Z,15Z,18Z,21Z)-Tetracosaheptaenoyl-CoA + Hydrogen peroxide (R07934, EC 1.3.3.6). Catalysed by acyl-CoA oxidase: ACOX1 (136149041), ACOX3 (136152683).
(2) (2E,6Z,9Z,12Z,15Z,18Z,21Z)-Tetracosaheptaenoyl-CoA => (3R,6Z,9Z,12Z,15Z,18Z,21Z)-3-Hydroxytetracosahexaenoyl-CoA. (3R,6Z,9Z,12Z,15Z,18Z,21Z)-3-Hydroxytetracosahexaenoyl-CoA <=> (2E,6Z,9Z,12Z,15Z,18Z,21Z)-Tetracosaheptaenoyl-CoA + H2O (R07935, EC 4.2.1.119). Catalysed by (3R)-3-hydroxyacyl-CoA dehydrogenase / 3a,7a,12a-trihydroxy-5b-cholest-24-enoyl-CoA hydratase / enoyl-CoA hydratase 2: HSD17B4 (136155960).
(3) (3R,6Z,9Z,12Z,15Z,18Z,21Z)-3-Hydroxytetracosahexaenoyl-CoA => (6Z,9Z,12Z,15Z,18Z,21Z)-3-Oxotetracosahexaenoyl-CoA. (3R,6Z,9Z,12Z,15Z,18Z,21Z)-3-Hydroxytetracosahexaenoyl-CoA + NAD+ <=> (6Z,9Z,12Z,15Z,18Z,21Z)-3-Oxotetracosahexaenoyl-CoA + NADH + H+ (R07936, EC 1.1.1.-). Catalysed by (3R)-3-hydroxyacyl-CoA dehydrogenase / 3a,7a,12a-trihydroxy-5b-cholest-24-enoyl-CoA hydratase / enoyl-CoA hydratase 2: HSD17B4.
(4) (6Z,9Z,12Z,15Z,18Z,21Z)-3-Oxotetracosahexaenoyl-CoA => (4Z,7Z,10Z,13Z,16Z,19Z)-Docosahexaenoyl-CoA. (4Z,7Z,10Z,13Z,16Z,19Z)-Docosahexaenoyl-CoA + Acetyl-CoA <=> CoA + (6Z,9Z,12Z,15Z,18Z,21Z)-3-Oxotetracosahexaenoyl-CoA (R07937, EC 2.3.1.16, 2.3.1.176). Catalysed by acetyl-CoA acyltransferase 1: ACAA1 (136166571); sterol carrier protein 2: 136151636.
(5) New starting compound: (6Z,9Z,12Z,15Z,18Z)-Tetracosapentaenoyl-CoA => (2E,6Z,9Z,12Z,15Z,18Z)-Tetracosahexaenoyl-CoA. (6Z,9Z,12Z,15Z,18Z)-Tetracosapentaenoyl-CoA + Oxygen <=> (2E,6Z,9Z,12Z,15Z,18Z)-Tetracosahexaenoyl-CoA + Hydrogen peroxide (R07950, EC 1.3.3.6). Catalysed by acyl-CoA oxidase: ACOX1, ACOX3.
(6) (2E,6Z,9Z,12Z,15Z,18Z)-Tetracosahexaenoyl-CoA => (3R,6Z,9Z,12Z,15Z,18Z)-3-Hydroxytetracosapentaenoyl-CoA. (3R,6Z,9Z,12Z,15Z,18Z)-3-Hydroxytetracosapentaenoyl-CoA <=> (2E,6Z,9Z,12Z,15Z,18Z)-Tetracosahexaenoyl-CoA + H2O (R07951, EC 4.2.1.119). Catalysed by (3R)-3-hydroxyacyl-CoA dehydrogenase / 3a,7a,12a-trihydroxy-5b-cholest-24-enoyl-CoA hydratase / enoyl-CoA hydratase 2: HSD17B4.
(7) (3R,6Z,9Z,12Z,15Z,18Z)-3-Hydroxytetracosapentaenoyl-CoA => (6Z,9Z,12Z,15Z,18Z)-3-Oxotetracosapentaenoyl-CoA. (3R,6Z,9Z,12Z,15Z,18Z)-3-Hydroxytetracosapentaenoyl-CoA + NAD+ <=> (6Z,9Z,12Z,15Z,18Z)-3-Oxotetracosapentaenoyl-CoA + NADH + H+ (R07952, EC 1.1.1.-). Catalysed by (3R)-3-hydroxyacyl-CoA dehydrogenase / 3a,7a,12a-trihydroxy-5b-cholest-24-enoyl-CoA hydratase / enoyl-CoA hydratase 2: HSD17B4.
(8) (6Z,9Z,12Z,15Z,18Z)-3-Oxotetracosapentaenoyl-CoA => (4Z,7Z,10Z,13Z,16Z)-Docosapentaenoyl-CoA. (4Z,7Z,10Z,13Z,16Z)-Docosapentaenoyl-CoA + Acetyl-CoA <=> CoA + (6Z,9Z,12Z,15Z,18Z)-3-Oxotetracosapentaenoyl-CoA (R07953, EC 2.3.1.16, 2.3.1.176). Catalysed by acetyl-CoA acyltransferase 1: ACAA1; sterol carrier protein 2: 136151636.

Further reactions:
(4Z,7Z,10Z,13Z,16Z,19Z)-Docosahexaenoyl-CoA => (4Z,7Z,10Z,13Z,16Z,19Z)-Docosahexaenoic acid. (4Z,7Z,10Z,13Z,16Z,19Z)-Docosahexaenoyl-CoA + H2O <=> CoA + (4Z,7Z,10Z,13Z,16Z,19Z)-Docosahexaenoic acid (R08180, EC 3.1.2.2). Catalysed by acyl-coenzyme A thioesterase 1/2/4: 136171497, 136171498.
Palmitoyl-CoA => Hexadecanoic acid. Palmitoyl-CoA + H2O <=> CoA + Hexadecanoic acid (R01274, EC 3.1.2.2). Catalysed by acyl-coenzyme A thioesterase 1/2/4: 136171497, 136171498; acyl-coenzyme A thioesterase 7: ACOT7 (136169080).
Palmitoyl-CoA => 3-Oxostearoyl-CoA + CO2 + CoA. Malonyl-CoA + Palmitoyl-CoA <=> 3-Oxostearoyl-CoA + CoA + CO2 (R07758, EC 2.3.1.199). Catalysed by elongation of very long chain fatty acids protein 6: ELOVL6 (136147980).
3-Oxostearoyl-CoA + NADPH + H+ => NADP+ + 3-Hydroxyoctadecanoyl-CoA. 3-Oxostearoyl-CoA + NADPH + H+ <=> 3-Hydroxyoctadecanoyl-CoA + NADP+ (R07759, EC 1.1.1.330). Catalysed by 17beta-estradiol 17-dehydrogenase / very-long-chain 3-oxoacyl-CoA reductase: 136158820, HSD17B12 (136174370).
3-Hydroxyoctadecanoyl-CoA => (2E)-Octadecenoyl-CoA. 3-Hydroxyoctadecanoyl-CoA <=> (2E)-Octadecenoyl-CoA + H2O (R07760, EC 4.2.1.134). Catalysed by very-long-chain (3R)-3-hydroxyacyl-CoA dehydratase: HACD4 (136148445), HACD1 (136159228), HACD3 (136171613), HACD2 (136173393).
NADPH + H+ + (2E)-Octadecenoyl-CoA => Stearoyl-CoA. (2E)-Octadecenoyl-CoA + NADPH + H+ <=> Stearoyl-CoA + NADP+ (R07761, EC 1.3.1.93). Catalysed by very-long-chain enoyl-CoA reductase: TECR (136155633).
Stearoyl-CoA => Oleoyl-CoA. Stearoyl-CoA + 2 Ferrocytochrome b5 + Oxygen + 2 H+ <=> Oleoyl-CoA + 2 Ferricytochrome b5 + 2 H2O (R02222, EC 1.14.19.1). Catalysed by stearoyl-CoA desaturase (Delta-9 desaturase): SCD5 (136152946), SCD (136160050).
Oleoyl-CoA => (9Z)-Octadecenoic acid. Oleoyl-CoA + H2O <=> CoA + (9Z)-Octadecenoic acid (R08176, EC 3.1.2.2). Catalysed by acyl-coenzyme A thioesterase 1/2/4: 136171497, 136171498; acyl-coenzyme A thioesterase 7: ACOT7.
Linoleoyl-CoA => gamma-Linolenoyl-CoA. Linoleoyl-CoA + 2 Ferrocytochrome b5 + Oxygen + 2 H+ <=> gamma-Linolenoyl-CoA + 2 Ferricytochrome b5 + 2 H2O (R03814, EC 1.14.19.3). Catalysed by acyl-CoA 6-desaturase (Delta-6 desaturase): FADS2 (136169613).
gamma-Linolenoyl-CoA => (6Z,9Z,12Z)-Octadecatrienoic acid. gamma-Linolenoyl-CoA + H2O <=> CoA + (6Z,9Z,12Z)-Octadecatrienoic acid (R08181, EC 3.1.2.2). Catalysed by acyl-coenzyme A thioesterase 1/2/4: 136171497, 136171498; acyl-coenzyme A thioesterase 7: ACOT7.
Linoleoyl-CoA => Linoleate. Linoleoyl-CoA + H2O <=> CoA + Linoleate (R08177, EC 3.1.2.2). Catalysed by acyl-coenzyme A thioesterase 1/2/4: 136171497, 136171498; acyl-coenzyme A thioesterase 7: ACOT7.
(9Z,12Z,15Z)-Octadecatrienoyl-CoA => (6Z,9Z,12Z,15Z)-Octadecatetraenoyl-CoA. (9Z,12Z,15Z)-Octadecatrienoyl-CoA + 2 Ferrocytochrome b5 + Oxygen + 2 H+ <=> (6Z,9Z,12Z,15Z)-Octadecatetraenoyl-CoA + 2 Ferricytochrome b5 + 2 H2O (R07933, EC 1.14.19.3). Catalysed by acyl-CoA 6-desaturase (Delta-6 desaturase): FADS2.
(9Z,12Z,15Z)-Octadecatrienoyl-CoA => (9Z,12Z,15Z)-Octadecatrienoic acid. (9Z,12Z,15Z)-Octadecatrienoyl-CoA + H2O <=> CoA + (9Z,12Z,15Z)-Octadecatrienoic acid (R08178, EC 3.1.2.2). Catalysed by acyl-coenzyme A thioesterase 1/2/4: 136171497, 136171498; acyl-coenzyme A thioesterase 7: ACOT7.
Oleoyl-CoA => (6Z,9Z)-Octadecadienoyl-CoA. Oleoyl-CoA + 2 Ferrocytochrome b5 + Oxygen + 2 H+ <=> (6Z,9Z)-Octadecadienoyl-CoA + 2 Ferricytochrome b5 + 2 H2O (R12167, EC 1.14.19.3). Catalysed by acyl-CoA 6-desaturase (Delta-6 desaturase): FADS2.
Stearoyl-CoA => Octadecanoic acid. Stearoyl-CoA + H2O <=> CoA + Octadecanoic acid (R08174, EC 3.1.2.2). Catalysed by acyl-coenzyme A thioesterase 1/2/4: 136171497, 136171498; acyl-coenzyme A thioesterase 7: ACOT7.
Eicosanoyl-CoA => Icosanoic acid. Eicosanoyl-CoA + H2O <=> CoA + Icosanoic acid (R08175, EC 3.1.2.2). Catalysed by acyl-coenzyme A thioesterase 1/2/4: 136171497, 136171498.
(9Z,12Z,15Z,18Z,21Z)-Tetracosapentaenoyl-CoA => (6Z,9Z,12Z,15Z,18Z,21Z)-Tetracosahexaenoyl-CoA. (9Z,12Z,15Z,18Z,21Z)-Tetracosapentaenoyl-CoA + 2 Ferrocytochrome b5 + Oxygen + 2 H+ <=> (6Z,9Z,12Z,15Z,18Z,21Z)-Tetracosahexaenoyl-CoA + 2 Ferricytochrome b5 + 2 H2O (R11110, EC 1.14.19.3). Catalysed by acyl-CoA 6-desaturase (Delta-6 desaturase): FADS2.
(9Z,12Z,15Z,18Z)-Tetracosatetraenoyl-CoA => (6Z,9Z,12Z,15Z,18Z)-Tetracosapentaenoyl-CoA. (9Z,12Z,15Z,18Z)-Tetracosatetraenoyl-CoA + 2 Ferrocytochrome b5 + Oxygen + 2 H+ <=> (6Z,9Z,12Z,15Z,18Z)-Tetracosapentaenoyl-CoA + 2 Ferricytochrome b5 + 2 H2O (R11111, EC 1.14.19.3). Catalysed by acyl-CoA 6-desaturase (Delta-6 desaturase): FADS2.
Icosenoyl-CoA => (8Z,11Z)-Icosadienoyl-CoA. Icosenoyl-CoA + 2 Ferrocytochrome b5 + Oxygen + 2 H+ <=> (8Z,11Z)-Icosadienoyl-CoA + 2 Ferricytochrome b5 + 2 H2O (R12168, EC 1.14.19.3). Catalysed by acyl-CoA 6-desaturase (Delta-6 desaturase): FADS2.
(8Z,11Z)-Icosadienoyl-CoA => (5Z,8Z,11Z)-Icosatrienoyl-CoA. (8Z,11Z)-Icosadienoyl-CoA + 2 Ferrocytochrome b5 + Oxygen + 2 H+ <=> (5Z,8Z,11Z)-Icosatrienoyl-CoA + 2 Ferricytochrome b5 + 2 H2O (R12169, EC 1.14.19.44). Catalysed by acyl-CoA (8-3)-desaturase (Delta-5 desaturase): FADS1 (136169612).
(11Z,14Z,17Z)-Icosatrienoyl-CoA => (8Z,11Z,14Z,17Z)-Icosatetraenoyl-CoA. (11Z,14Z,17Z)-Icosatrienoyl-CoA + 2 Ferrocytochrome b5 + Oxygen + 2 H+ <=> (8Z,11Z,14Z,17Z)-Icosatetraenoyl-CoA + 2 Ferricytochrome b5 + 2 H2O (R12170, EC 1.14.19.3). Catalysed by acyl-CoA 6-desaturase (Delta-6 desaturase): FADS2.
(8Z,11Z,14Z,17Z)-Icosatetraenoyl-CoA => (5Z,8Z,11Z,14Z,17Z)-Icosapentaenoyl-CoA. (8Z,11Z,14Z,17Z)-Icosatetraenoyl-CoA + 2 Ferrocytochrome b5 + Oxygen + 2 H+ <=> (5Z,8Z,11Z,14Z,17Z)-Icosapentaenoyl-CoA + 2 Ferricytochrome b5 + 2 H2O (R11060, EC 1.14.19.44). Catalysed by acyl-CoA (8-3)-desaturase (Delta-5 desaturase): FADS1.
(5Z,8Z,11Z,14Z,17Z)-Icosapentaenoyl-CoA => (5Z,8Z,11Z,14Z,17Z)-Icosapentaenoic acid. (5Z,8Z,11Z,14Z,17Z)-Icosapentaenoyl-CoA + H2O <=> CoA + (5Z,8Z,11Z,14Z,17Z)-Icosapentaenoic acid (R08179, EC 3.1.2.2). Catalysed by acyl-coenzyme A thioesterase 1/2/4: 136171497, 136171498.
(11Z,14Z)-Icosadienoyl-CoA => 8,11,14-Eicosatrienoyl-CoA. (11Z,14Z)-Icosadienoyl-CoA + 2 Ferrocytochrome b5 + Oxygen + 2 H+ <=> 8,11,14-Eicosatrienoyl-CoA + 2 Ferricytochrome b5 + 2 H2O (R12171, EC 1.14.19.3). Catalysed by acyl-CoA 6-desaturase (Delta-6 desaturase): FADS2.
8,11,14-Eicosatrienoyl-CoA => Dihomo-gamma-linolenate. 8,11,14-Eicosatrienoyl-CoA + H2O <=> CoA + Dihomo-gamma-linolenate (R08182, EC 3.1.2.2). Catalysed by acyl-coenzyme A thioesterase 1/2/4: 136171497, 136171498.
8,11,14-Eicosatrienoyl-CoA => Arachidonyl-CoA. 8,11,14-Eicosatrienoyl-CoA + 2 Ferrocytochrome b5 + Oxygen + 2 H+ <=> Arachidonyl-CoA + 2 Ferricytochrome b5 + 2 H2O (R11059, EC 1.14.19.44). Catalysed by acyl-CoA (8-3)-desaturase (Delta-5 desaturase): FADS1.
Arachidonyl-CoA => Arachidonate. Arachidonyl-CoA + H2O <=> CoA + Arachidonate (R08183, EC 3.1.2.2). Catalysed by acyl-coenzyme A thioesterase 1/2/4: 136171497, 136171498.
Palmitoyl-CoA => Sapienoyl-CoA. Palmitoyl-CoA + 2 Ferrocytochrome b5 + Oxygen + 2 H+ <=> Sapienoyl-CoA + 2 Ferricytochrome b5 + 2 H2O (R12172, EC 1.14.19.3). Catalysed by acyl-CoA 6-desaturase (Delta-6 desaturase): FADS2.
Palmitoyl-CoA => Palmitoleoyl-CoA. Palmitoyl-CoA + 2 Ferrocytochrome b5 + Oxygen + 2 H+ <=> Palmitoleoyl-CoA + 2 Ferricytochrome b5 + 2 H2O (R12173, EC 1.14.19.1). Catalysed by stearoyl-CoA desaturase (Delta-9 desaturase): SCD5, SCD.

Other genes on the map:
BAAT (136176564): bile acid-CoA:amino acid N-acyltransferase [K00659; EC 2.3.1.65, 3.1.2.27, 3.1.2.2]
ELOVL2 (136151751): elongation of very long chain fatty acids protein 2 [K10205; EC 2.3.1.199]
ELOVL5 (136151519): elongation of very long chain fatty acids protein 5 [K10244; EC 2.3.1.199]
ELOVL1 (136153042): elongation of very long chain fatty acids protein 1 [K10247; EC 2.3.1.199]
ELOVL3 (136158290): elongation of very long chain fatty acids protein 3 [K10248; EC 2.3.1.199]
ELOVL4 (136150687): elongation of very long chain fatty acids protein 4 [K10249; EC 2.3.1.199]
ELOVL7 (136146480): elongation of very long chain fatty acids protein 7 [K10250; EC 2.3.1.199]

Modules complete in this genome:
Fatty acid elongation in endoplasmic reticulum (M00415)
beta-Oxidation, peroxisome, VLCFA (M00861)
